A KEGG organism pathway
Organism: Tuber melanosporum (Eukaryotes > Fungi > Ascomycetes > Pezizomycetes)
Genes are placed on KEGG's reference pathway by orthology. The organism may not use every step.

Reaction sequence 1:
(1) Tetrahydrofolate <=> 5,10-Methylenetetrahydrofolate. 5,10-Methylenetetrahydrofolate + Glycine + H2O <=> Tetrahydrofolate + L-Serine (R00945, EC 2.1.2.1). Catalysed by glycine hydroxymethyltransferase: GSTUM_00005470001, GSTUM_00006315001.
(2) 5,10-Methylenetetrahydrofolate <=> 5,10-Methenyltetrahydrofolate. 5,10-Methylenetetrahydrofolate + NADP+ <=> 5,10-Methenyltetrahydrofolate + NADPH (R01220, EC 1.5.1.5). Catalysed by methylenetetrahydrofolate dehydrogenase (NADP+) / methenyltetrahydrofolate cyclohydrolase / formyltetrahydrofolate synthetase: GSTUM_00011854001. Alternatively: 5,10-Methylenetetrahydrofolate + NAD+ <=> 5,10-Methenyltetrahydrofolate + NADH (R01218, EC 1.5.1.15). Catalysed by methylenetetrahydrofolate dehydrogenase (NAD+): GSTUM_00003049001.
(3) 5,10-Methenyltetrahydrofolate <=> 10-Formyltetrahydrofolate. 5,10-Methenyltetrahydrofolate + H2O <=> 10-Formyltetrahydrofolate + H+ (R01655, EC 3.5.4.9). Catalysed by methylenetetrahydrofolate dehydrogenase (NADP+) / methenyltetrahydrofolate cyclohydrolase / formyltetrahydrofolate synthetase: GSTUM_00011854001.
(4) 10-Formyltetrahydrofolate <=> Tetrahydrofolate. Tetrahydrofolate + Formate + ATP <=> ADP + Orthophosphate + 10-Formyltetrahydrofolate (R00943, EC 6.3.4.3). Catalysed by methylenetetrahydrofolate dehydrogenase (NADP+) / methenyltetrahydrofolate cyclohydrolase / formyltetrahydrofolate synthetase: GSTUM_00011854001.

Reaction sequence 2:
(1) L-Methionine => S-Adenosyl-L-methionine. Orthophosphate + Diphosphate + S-Adenosyl-L-methionine <=> ATP + L-Methionine + H2O (R00177, EC 2.5.1.6). Catalysed by S-adenosylmethionine synthetase: GSTUM_00008874001.
(2) S-Adenosyl-L-methionine => S-Adenosyl-L-homocysteine. S-Adenosyl-L-methionine + DNA cytosine <=> S-Adenosyl-L-homocysteine + 5-Methylcytosine in DNA (R04858, EC 2.1.1.37). Catalysed by DNA (cytosine-5)-methyltransferase 1: GSTUM_00003328001, GSTUM_00012206001.
(3) S-Adenosyl-L-homocysteine => L-Homocysteine. S-Adenosyl-L-homocysteine + H2O <=> Adenosine + L-Homocysteine (R00192, EC 3.13.2.1). Catalysed by adenosylhomocysteinase: GSTUM_00011415001.
(4) L-Serine + L-Homocysteine => L-Cystathionine. L-Serine + L-Homocysteine <=> L-Cystathionine + H2O (R01290, EC 4.2.1.22). Catalysed by cystathionine beta-synthase: GSTUM_00006909001.

Further reactions:
* L-Cystathionine => L-Cysteine. L-Cystathionine + H2O <=> L-Cysteine + Ammonia + 2-Oxobutanoate (R01001, EC 4.4.1.1). Catalysed by cystathionine gamma-lyase: GSTUM_00010528001.
* Betaine aldehyde => Betaine. Betaine aldehyde + NAD+ + H2O <=> Betaine + NADH + 2 H+ (R02565, EC 1.2.1.8). Catalysed by betaine-aldehyde dehydrogenase: GSTUM_00009284001.
* Betaine aldehyde => Betaine. Betaine aldehyde + NADP+ + H2O <=> Betaine + NADPH + 2 H+ (R02566, EC 1.2.1.8). Catalysed by betaine-aldehyde dehydrogenase: GSTUM_00009284001.
* Tetrahydrofolate <=> 5,10-Methylenetetrahydrofolate. [Protein]-S8-aminomethyldihydrolipoyllysine + Tetrahydrofolate <=> Dihydrolipoylprotein + 5,10-Methylenetetrahydrofolate + Ammonia (R04125, EC 2.1.2.10). Catalysed by glycine cleavage system T protein (aminomethyltransferase): GSTUM_00003750001.
* 5,10-Methylenetetrahydrofolate => 5-Methyltetrahydrofolate. 5-Methyltetrahydrofolate + NADP+ <=> 5,10-Methylenetetrahydrofolate + NADPH + H+ (R01224, EC 1.5.1.53). Catalysed by methylenetetrahydrofolate reductase (NADPH): GSTUM_00003351001, GSTUM_00010817001.
* 5,10-Methylenetetrahydrofolate <=> Dihydrofolate. dUMP + 5,10-Methylenetetrahydrofolate <=> Dihydrofolate + dTMP (R02101, EC 2.1.1.45). Catalysed by thymidylate synthase: GSTUM_00009125001.
* Dihydrofolate <=> Tetrahydrofolate. Tetrahydrofolate + NAD+ <=> Dihydrofolate + NADH + H+ (R00936, EC 1.5.1.3). Catalysed by dihydrofolate reductase: GSTUM_00010215001.
* Dihydrofolate <=> Tetrahydrofolate. Tetrahydrofolate + NADP+ <=> Dihydrofolate + NADPH + H+ (R00939, EC 1.5.1.3). Catalysed by dihydrofolate reductase: GSTUM_00010215001.
* 5,10-Methenyltetrahydrofolate => Folinic acid. Folinic acid <=> 5,10-Methenyltetrahydrofolate + H2O (R02300, EC 2.1.2.10). Catalysed by glycine cleavage system T protein (aminomethyltransferase): GSTUM_00003750001.
* Folinic acid => 5,10-Methenyltetrahydrofolate. ATP + Folinic acid + H+ <=> ADP + Orthophosphate + 5,10-Methenyltetrahydrofolate (R02301, EC 6.3.3.2). Catalysed by 5-formyltetrahydrofolate cyclo-ligase: GSTUM_00006396001.
* 5,10-Methenyltetrahydrofolate => Tetrahydrofolate. 5'-Phosphoribosylglycinamide + 5,10-Methenyltetrahydrofolate + H2O <=> 5'-Phosphoribosyl-N-formylglycinamide + Tetrahydrofolate (R04326, EC 2.1.2.2). Catalysed by phosphoribosylglycinamide formyltransferase: GSTUM_00010660001.
* 10-Formyltetrahydrofolate <=> Tetrahydrofolate. 10-Formyltetrahydrofolate + 5'-Phosphoribosylglycinamide <=> Tetrahydrofolate + 5'-Phosphoribosyl-N-formylglycinamide (R04325, EC 2.1.2.2). Catalysed by phosphoribosylglycinamide formyltransferase: GSTUM_00010660001.
* 10-Formyltetrahydrofolate <=> Tetrahydrofolate. 10-Formyltetrahydrofolate + 1-(5'-Phosphoribosyl)-5-amino-4-imidazolecarboxamide <=> Tetrahydrofolate + 1-(5'-Phosphoribosyl)-5-formamido-4-imidazolecarboxamide (R04560, EC 2.1.2.3). Catalysed by phosphoribosylaminoimidazolecarboxamide formyltransferase / IMP cyclohydrolase: GSTUM_00007995001.
* Folate => Tetrahydrofolate. Tetrahydrofolate + 2 NAD+ <=> Folate + 2 NADH + 2 H+ (R00937, EC 1.5.1.3). Catalysed by dihydrofolate reductase: GSTUM_00010215001.
* Folate => Tetrahydrofolate. Tetrahydrofolate + 2 NADP+ <=> Folate + 2 NADPH + 2 H+ (R00940, EC 1.5.1.3). Catalysed by dihydrofolate reductase: GSTUM_00010215001.
* Folate <=> Dihydrofolate. Dihydrofolate + NAD+ <=> Folate + NADH + H+ (R02235, EC 1.5.1.3). Catalysed by dihydrofolate reductase: GSTUM_00010215001.
* Folate <=> Dihydrofolate. Dihydrofolate + NADP+ <=> Folate + NADPH + H+ (R02236, EC 1.5.1.3). Catalysed by dihydrofolate reductase: GSTUM_00010215001.

Other genes on the map:
* GSTUM_00012074001: hypothetical protein [K00281; EC 1.4.4.2]
* GSTUM_00007439001: hypothetical protein [K00382; EC 1.8.1.4]
* GSTUM_00010165001: hypothetical protein [K02437]

Name of this pathway: One carbon pool by folate - Tuber melanosporum
KEGG pathway tml00670
Class: Metabolism > Metabolism of cofactors and vitamins

Modules complete in this genome:
* Methionine degradation (M00035)
* C1-unit interconversion, eukaryotes (M00141)
* Cysteine biosynthesis, homocysteine + serine => cysteine (M00338)
* Glycine cleavage system (M00621)
